EMBL GEMs Calderihabitans maritimus KKC1: Transport, Outer Membrane Porin
Organism: Calderihabitans maritimus KKC1
57 reactions and 1 gene.
The model file names no subsystems; reactions are grouped by the subsystem or pathway that their identifiers have in BiGG, VMH, KEGG or MetaCyc, so a group may be only a fragment of its pathway.

1. LalaDgluMdapDala (pentapeptide) transport via diffusion (extracellular to periplasm)
   L-alanine-D-glutamate-meso-2,6-diaminoheptanedioate-D-alanine [extracellular space] ⇌ L-alanine-D-glutamate-meso-2,6-diaminoheptanedioate-D-alanine [periplasm]

2. Acetate transport via diffusion (extracellular to periplasm)
   Acetate [extracellular space] ⇌ Acetate [periplasm]
   Genes: WP_088554175.1

3. Adenine transport via diffusion (extracellular to periplasm)
   Adenine [extracellular space] ⇌ Adenine [periplasm]

4. GlcNAc-anhMurNAc transport via diffusion (extracellular to periplasm)
   N-Acetyl-D-glucosamine(anhydrous)N-Acetylmuramic acid [extracellular space] ⇌ N-Acetyl-D-glucosamine(anhydrous)N-Acetylmuramic acid [periplasm]

5. L-arginine transport via diffusion (extracellular to periplasm)
   L-Arginine [extracellular space] ⇌ L-Arginine [periplasm]

6. Arsenite transport via diffusion (extracellular to periplasm)
   Arsenite [extracellular space] ⇌ Arsenite [periplasm]

7. Butanesulfonate transport via diffusion (extracellular to periplasm)
   Butanesulfonate [extracellular space] ⇌ Butanesulfonate [periplasm]
   Genes: WP_088554175.1

8. Butyrate transport via diffusion (extracellular to periplasm)
   Butyrate (n-C4:0) [extracellular space] ⇌ Butyrate (n-C4:0) [periplasm]
   Genes: WP_088554175.1

9. Calcium (Ca+2) transport via diffusion (extracellular to periplasm), EC 3.6.3.8
   Calcium [extracellular space] ⇌ Calcium [periplasm]
   Genes: WP_088554175.1

10. Cadmium (Cd+2) transport via diffusion (extracellular to periplasm)
   Cadmium [extracellular space] ⇌ Cadmium [periplasm]
   Genes: WP_088554175.1

11. Chloride (Cl-1) transport via diffusion (extracellular to periplasm)
   Chloride [extracellular space] ⇌ Chloride [periplasm]
   Genes: WP_088554175.1

12. CO2 transport via diffusion (extracellular to periplasm)
   CO2 [extracellular space] ⇌ CO2 [periplasm]
   Genes: WP_088554175.1

13. Cobalt (Co+2) transport via diffusion (extracellular to periplasm)
   Co2+ [extracellular space] ⇌ Co2+ [periplasm]
   Genes: WP_088554175.1

14. L-carnitine transport via diffusion (extracellular to periplasm)
   L-Carnitine [extracellular space] ⇌ L-Carnitine [periplasm]

15. Copper (Cu+2) transport via diffusion (extracellular to periplasm)
   Cu2+ [extracellular space] ⇌ Cu2+ [periplasm]
   Genes: WP_088554175.1

16. D-Alanine transport via diffusion (extracellular to periplasm)
   D-Alanine [extracellular space] ⇌ D-Alanine [periplasm]

17. Decanoate transport via diffusion (extracellular to periplasm)
   Decanoate (n-C10:0) [extracellular space] ⇌ Decanoate (n-C10:0) [periplasm]

18. Ethanesulfonate transport via diffusion (extracellular to periplasm)
   Ethanesulfonate [extracellular space] ⇌ Ethanesulfonate [periplasm]
   Genes: WP_088554175.1

19. Ethanol transport via diffusion (extracellular to periplasm)
   Ethanol [extracellular space] ⇌ Ethanol [periplasm]
   Genes: WP_088554175.1

20. Iron (II) transport via diffusion (extracellular to periplasm)
   Fe2+ [extracellular space] ⇌ Fe2+ [periplasm]
   Genes: WP_088554175.1

21. Iron (III) transport via diffusion (extracellular to periplasm)
   Fe3+ [extracellular space] ⇌ Fe3+ [periplasm]
   Genes: WP_088554175.1

22. Formate transport via diffusion (extracellular to periplasm)
   Formate [extracellular space] ⇌ Formate [periplasm]
   Genes: WP_088554175.1

23. Glycerophoglycerol transport via diffusion (extracellular to periplasm)
   Glycerophosphoglycerol [extracellular space] ⇌ Glycerophosphoglycerol [periplasm]

24. D-galacturonate transport via diffusion (extracellular to periplasm)
   D-Galacturonate [extracellular space] ⇌ D-Galacturonate [periplasm]
   Genes: WP_088554175.1

25. Gamma-butyrobetaine transport via diffusion (extracellular to periplasm)
   Gamma-butyrobetaine [extracellular space] ⇌ Gamma-butyrobetaine [periplasm]

26. D-glucuronat transport via diffusion (extracellular to periplasm)
   D-Glucuronate [extracellular space] ⇌ D-Glucuronate [periplasm]
   Genes: WP_088554175.1

27. Glycerol-3-phosphate transport via diffusion (extracellular to periplasm)
   Glycerol 3-phosphate [extracellular space] ⇌ Glycerol 3-phosphate [periplasm]

28. Glycolate transport via diffusion (extracellular to periplasm)
   Glycolate [extracellular space] ⇌ Glycolate [periplasm]

29. Glycerol transport via diffusion (extracellular to periplasm)
   Glycerol [extracellular space] ⇌ Glycerol [periplasm]
   Genes: WP_088554175.1

30. H2O transport via diffusion (extracellular to periplasm)
   H2O [extracellular space] ⇌ H2O [periplasm]
   Genes: WP_088554175.1 (can also be spontaneous)

31. Hydrogen transport via diffusion (extracellular to periplasm)
   H2 [extracellular space] ⇌ H2 [periplasm]
   Genes: WP_088554175.1

32. 3-hydroxycinnamic acid transport via diffusion (extracellular to periplasm)
   3-hydroxycinnamic acid [extracellular space] ⇌ 3-hydroxycinnamic acid [periplasm]

33. Proton transport via diffusion (extracellular to periplasm)
   H+ [extracellular space] ⇌ H+ [periplasm]
   Genes: WP_088554175.1

34. Hypoxanthine transport via diffusion (extracellular to periplasm)
   Hypoxanthine [extracellular space] ⇌ Hypoxanthine [periplasm]
   Genes: WP_088554175.1

35. L-isoleucine transport via diffusion (extracellular to periplasm)
   L-Isoleucine [extracellular space] ⇌ L-Isoleucine [periplasm]
   Genes: WP_088554175.1

36. Isethionate transport via diffusion (extracellular to periplasm)
   Isethionic acid [extracellular space] ⇌ Isethionic acid [periplasm]
   Genes: WP_088554175.1

37. Potassium transport via diffusion (extracellular to periplasm)
   Potassium [extracellular space] ⇌ Potassium [periplasm]
   Genes: WP_088554175.1

38. L-leucine transport via diffusion (extracellular to periplasm)
   L-Leucine [extracellular space] ⇌ L-Leucine [periplasm]
   Genes: WP_088554175.1

39. L-lysine transport via diffusion (extracellular to periplasm)
   L-Lysine [extracellular space] ⇌ L-Lysine [periplasm]
   Genes: WP_088554175.1

40. Methanol transport via diffusion (extracellular to periplasm)
   Methanol [extracellular space] ⇌ Methanol [periplasm]
   Genes: WP_088554175.1

41. Magnesium (Mg+2) transport via diffusion (extracellular to periplasm)
   Magnesium [extracellular space] ⇌ Magnesium [periplasm]
   Genes: WP_088554175.1

42. Manganese (Mn+2) transport via diffusion (extracellular to periplasm)
   Mn2+ [extracellular space] ⇌ Mn2+ [periplasm]
   Genes: WP_088554175.1

43. Molybdate transport via diffusion (extracellular to periplasm)
   Molybdate [extracellular space] ⇌ Molybdate [periplasm]
   Genes: WP_088554175.1

44. Methanesulfonate transport via diffusion (extracellular to periplasm)
   Methanesulfonate [extracellular space] ⇌ Methanesulfonate [periplasm]
   Genes: WP_088554175.1

45. Sodium transport via diffusion (extracellular to periplasm)
   Sodium [extracellular space] ⇌ Sodium [periplasm]
   Genes: WP_088554175.1

46. Ammonia transport via diffusion (extracellular to periplasm)
   Ammonium [extracellular space] ⇌ Ammonium [periplasm]
   Genes: WP_088554175.1 (can also be spontaneous)

47. Nickel transport via diffusion (extracellular to periplasm)
   Nickel [extracellular space] ⇌ Nickel [periplasm]
   Genes: WP_088554175.1

48. Nitrite transport via diffusion (extracellular to periplasm)
   Nitrite [extracellular space] ⇌ Nitrite [periplasm]
   Genes: WP_088554175.1

49. Nitrate transport via diffusion (extracellular to periplasm)
   Nitrate [extracellular space] ⇌ Nitrate [periplasm]
   Genes: WP_088554175.1

50. Octanoate transport via diffusion (extracellular to periplasm)
   Octanoate (n-C8:0) [extracellular space] ⇌ Octanoate (n-C8:0) [periplasm]

51. Phosphate transport via diffusion (extracellular to periplasm)
   Phosphate [extracellular space] ⇌ Phosphate [periplasm]
   Genes: WP_088554175.1

52. Propionate transport via diffusion
   Propionate (n-C3:0) [extracellular space] ⇌ Propionate (n-C3:0) [periplasm]
   Genes: WP_088554175.1

53. Pyruvate transport via diffusion (extracellular to periplasm)
   Pyruvate [extracellular space] ⇌ Pyruvate [periplasm]
   Genes: WP_088554175.1

54. Sulfate transport via diffusion (extracellular to periplasm)
   Sulfate [extracellular space] ⇌ Sulfate [periplasm]
   Genes: WP_088554175.1

55. Sulfoaceate transport via diffusion (extracellular to periplasm)
   Sulfoacetate [extracellular space] ⇌ Sulfoacetate [periplasm]
   Genes: WP_088554175.1

56. L-valine transport via diffusion (extracellular to periplasm)
   L-Valine [extracellular space] ⇌ L-Valine [periplasm]
   Genes: WP_088554175.1

57. Zinc (Zn+2) transport via diffusion (extracellular to periplasm)
   Zinc [extracellular space] ⇌ Zinc [periplasm]
   Genes: WP_088554175.1